One subsystem of EMBL GEMs Buchnera aphidicola str Bp Baizongia pistaciae, a genome-scale metabolic model of Buchnera aphidicola str Bp Baizongia pistaciae: 4 reactions and 2 genes.
The model file names no subsystems; reactions are grouped by the subsystem or pathway that their identifiers have in BiGG, VMH, KEGG or MetaCyc, so a group may be only a fragment of its pathway.

reaction | equation | compartment | EC | gene rule | PMID
Acetate kinase | Acetate + ATP ⇌ Acetyl phosphate + ADP | cytosol | 2.7.2.15 | WP_011091298.1 | -
Phosphotransacetylase | Acetyl-CoA + Phosphate ⇌ Acetyl phosphate + CoA | cytosol | 2.3.1.8 | WP_011091299.1 | -
Acetyl-CoA synthetase | Acetate + ATP + CoA → Acetyl-CoA + AMP + Diphosphate | cytosol | 6.2.1.1 | - | -
Pyruvate Oxidase (2) | H+ + H2O + 1.5 O2 + Phosphate + Pyruvate → Acetyl phosphate + CO2 + 2 Hydrogen peroxide | cytosol | - | - | -

Subsystem: Pyruvate metabolism